Cell cycle organisation > DNA replication > maturation > ribonuclease H2 complex > subunit A
Helianthus annuus, MapMan bin assignment (PLAZA 5.0)

Identifier: 13.2.4.1.1
Parent bin: Cell cycle organisation > DNA replication > maturation > ribonuclease H2 complex

Genes assigned to this bin (2):
- HanXRQChr11g0342091
- HanXRQChr05g0158341
